One subsystem of Minicystis-rosea (paromita98/RECONSTRUCTION-OF-GENOME-SCALE-METABOLIC-MODEL), a genome-scale metabolic model of Minicystis rosea: 3 reactions.

reaction | equation | compartment | EC | gene rule | PMID
Sulfur:oxygen oxidoreductase | H2O + O2 + S -> H+ + Sulfite | cytosol | 1.13.11.18 | - | -
S-sulfanylglutathione:oxygen oxidoreductase | H2O + O2 + S-Sulfanylglutathione -> 2 H+ + GSH + Sulfite | cytosol | 1.13.11.18 | - | -
R08677 | H+ + GSH + S <-> S-Sulfanylglutathione | cytosol | 1.13.11.18 | - | -

Subsystem: sulfide oxidation III (to sulfite)